diacylglycerol and triacylglycerol biosynthesis

Organism: Carica papaya
Source: PapayaCyc enzyme list, placed on PMN pathways by enzyme name (computationally predicted pathway/genome database)

Identifier: TRIGLSYN-PWY
Synonyms: triglyceride biosynthesis; Kennedy pathway; TAG biosynthesis
Pathway class: Fatty Acid and Lipid Biosynthesis
Linked pathways: a triacyl-sn-glycerol -> triacylglycerol degradation
Evidence in the reference record: experimental
References: PMID 22910056, 16135509, 2542283, 19150427

Summary (from the reference record of this pathway):
Triacylglycerol (TAG) is the major lipid reserve in plants and animals. The assembly of TAG occurs in the endoplasmic reticulum (ER). Four consecutive reactions are catalyzed by ER membrane bound enzymes. The two intermediates, phosphatidate and 1,2-diacylglycerol, are also substrates for the synthesis of membrane lipids glycosylglycerides and phosphoglycerides. Thus, the last step in the pathway, catalyzed by diacylglycerol acyltransferase, is the only dedicated step in triacylglycerol synthesis. The traditional Kennedy pathway does not include the reaction (EC 2.3.1.158, phospholipid:diacylglycerol acyltransferase, PDAT) where phospholipid is utilized as the acyl donor in TAG formation. The role of the PDAT route in TAG biosynthesis was clearly shown in yeast[PMID 10829075]. PDAT activity in plants was demonstrated in a few oil seed plants including caster bean[PMID 10829075]. The caster bean seeds have a high content of ricinoleat in the seed oil. Ricinoleat and other unusual fatty acids are modified from acyl groups linked to phospholipids, and transferred to TAG afterwards. PDAT was proposed playing an important role in the last step. However, the contribution of PDAT to TAG biosynthesis in other plants is not clear. Overexpressing or knockout of the Arabidopsis PDAT had no effect on TAG biosynthesis[PMID 15247387, 15907694]. The constitution of different species of saturated and unsaturated fatty acids at the sn-1, sn-2, and sn-3 positions of the glycerol backbone varies among different plants, and is determined by substrate specificities of the three acyltransferases involved in this pathway. The composition of distinct fatty acids in TAG determines the quality and property of lipids of different plants, and also contributes to cold temperature sensitivity of different plants.

Reaction steps:
1. an acyl-CoA + sn-glycerol 3-phosphate => a 2-lysophosphatidate + coenzyme A (EC 2.3.1.15; RXN-1381)
   enzyme: acyl-CoA:sn-glycerol-3-phosphate 1-O-acyltransferase, encoded by EVM.TU.SUPERCONTIG_208.3, EVM.TU.SUPERCONTIG_208.5, EVM.TU.SUPERCONTIG_49.106, EVM.TU.SUPERCONTIG_49.108, EVM.TU.SUPERCONTIG_5.298, EVM.TU.SUPERCONTIG_50.85, EVM.TU.SUPERCONTIG_163.9, EVM.TU.SUPERCONTIG_18.89, EVM.TU.SUPERCONTIG_19.286, EVM.TU.SUPERCONTIG_20.187
2. an acyl-CoA + a 2-lysophosphatidate => a phosphatidate + coenzyme A (EC 2.3.1.51; RXN-1623)
   enzyme: acyl-CoA:1-acyl-sn-glycerol-3-phosphate 2-O-acyltransferase, encoded by EVM.TU.SUPERCONTIG_84.67, EVM.TU.SUPERCONTIG_84.68, EVM.TU.SUPERCONTIG_46.160, EVM.TU.SUPERCONTIG_92.10, EVM.TU.SUPERCONTIG_92.11, EVM.TU.SUPERCONTIG_97.8, EVM.TU.SUPERCONTIG_62.110, EVM.TU.SUPERCONTIG_64.45, EVM.TU.SUPERCONTIG_140.24
3. H2O + a phosphatidate => phosphate + a 1,2-diacyl-sn-glycerol (EC 3.1.3.4; PHOSPHATIDATE-PHOSPHATASE-RXN)
   enzyme: phosphatidate phosphatase, encoded by EVM.TU.SUPERCONTIG_29.136, EVM.TU.SUPERCONTIG_3.455, EVM.TU.SUPERCONTIG_314.1, EVM.TU.SUPERCONTIG_314.2, EVM.TU.SUPERCONTIG_85.30, EVM.TU.SUPERCONTIG_49.6, evm.TU.contig_32372, EVM.TU.SUPERCONTIG_114.16, evm.TU.contig_48297, EVM.TU.SUPERCONTIG_174.15
   follows step 4
4. CTP + a 1,2-diacyl-sn-glycerol => CDP + a phosphatidate + H+ (EC 2.7.1.174; RXN-12959)
   no enzyme is linked to this step in the database
5. 2 1,2-diacyl-sn-glycerol <=> a triacyl-sn-glycerol + a 2-acylglycerol (EC 2.3.1; RXN-12383)
   no enzyme is linked to this step in the database
   follows step 3
6. a phosphatidylcholine + a 1,2-diacyl-sn-glycerol => a triacyl-sn-glycerol + a 2-lysophosphatidylcholine (EC 2.3.1.158; RXN-1641)
   enzyme: Phospholipid:diacylglycerol acyltransferase, encoded by EVM.TU.SUPERCONTIG_25.98, EVM.TU.SUPERCONTIG_28.93, EVM.TU.SUPERCONTIG_165.41, EVM.TU.SUPERCONTIG_1971.1
   follows step 3
7. a 1,2-diacyl-sn-glycerol + an acyl-CoA => a triacyl-sn-glycerol + coenzyme A (EC 2.3.1.20; DIACYLGLYCEROL-O-ACYLTRANSFERASE-RXN)
   enzyme: acyl-CoA:diacylglycerol acyltransferase, encoded by EVM.TU.SUPERCONTIG_3.75, EVM.TU.SUPERCONTIG_3.76, EVM.TU.SUPERCONTIG_3.80, EVM.TU.SUPERCONTIG_83.49, EVM.TU.SUPERCONTIG_83.51, EVM.TU.SUPERCONTIG_46.4, EVM.TU.SUPERCONTIG_96.16, EVM.TU.SUPERCONTIG_57.12, evm.TU.contig_29434, EVM.TU.SUPERCONTIG_6.373, EVM.TU.SUPERCONTIG_737.2, evm.TU.contig_38170, evm.TU.contig_39722.2, EVM.TU.SUPERCONTIG_70.97, EVM.TU.SUPERCONTIG_737.3, EVM.TU.SUPERCONTIG_146.13
   follows step 3

Genes (49): EVM.TU.SUPERCONTIG_208.3, EVM.TU.SUPERCONTIG_208.5, EVM.TU.SUPERCONTIG_49.106, EVM.TU.SUPERCONTIG_49.108, EVM.TU.SUPERCONTIG_5.298, EVM.TU.SUPERCONTIG_50.85, EVM.TU.SUPERCONTIG_163.9, EVM.TU.SUPERCONTIG_18.89, EVM.TU.SUPERCONTIG_19.286, EVM.TU.SUPERCONTIG_20.187, EVM.TU.SUPERCONTIG_84.67, EVM.TU.SUPERCONTIG_84.68, EVM.TU.SUPERCONTIG_46.160, EVM.TU.SUPERCONTIG_92.10, EVM.TU.SUPERCONTIG_92.11, EVM.TU.SUPERCONTIG_97.8, EVM.TU.SUPERCONTIG_62.110, EVM.TU.SUPERCONTIG_64.45, EVM.TU.SUPERCONTIG_140.24, EVM.TU.SUPERCONTIG_29.136, EVM.TU.SUPERCONTIG_3.455, EVM.TU.SUPERCONTIG_314.1, EVM.TU.SUPERCONTIG_314.2, EVM.TU.SUPERCONTIG_85.30, EVM.TU.SUPERCONTIG_49.6, evm.TU.contig_32372, EVM.TU.SUPERCONTIG_114.16, evm.TU.contig_48297, EVM.TU.SUPERCONTIG_174.15, EVM.TU.SUPERCONTIG_25.98, EVM.TU.SUPERCONTIG_28.93, EVM.TU.SUPERCONTIG_165.41, EVM.TU.SUPERCONTIG_1971.1, EVM.TU.SUPERCONTIG_3.75, EVM.TU.SUPERCONTIG_3.76, EVM.TU.SUPERCONTIG_3.80, EVM.TU.SUPERCONTIG_83.49, EVM.TU.SUPERCONTIG_83.51, EVM.TU.SUPERCONTIG_46.4, EVM.TU.SUPERCONTIG_96.16, EVM.TU.SUPERCONTIG_57.12, evm.TU.contig_29434, EVM.TU.SUPERCONTIG_6.373, EVM.TU.SUPERCONTIG_737.2, evm.TU.contig_38170, evm.TU.contig_39722.2, EVM.TU.SUPERCONTIG_70.97, EVM.TU.SUPERCONTIG_737.3, EVM.TU.SUPERCONTIG_146.13
